AMP biosynthesis via de novo pathway in Natronorubrum sulfidifaciens JCM 14089

Class: Purine metabolism. Proteins placed by automatic annotation (unreviewed entries).

Sub-pathway: AMP from IMP
Step 1 of 2: adenylosuccinate synthase (EC 6.3.4.4). Genes: purA (C495_12270, L9W3C3)
  IMP + L-aspartate + GTP = N(6)-(1,2-dicarboxyethyl)-AMP + GDP + phosphate + 2 H(+) [RHEA:15753]
Step 2 of 2: adenylosuccinate lyase (EC 4.3.2.2). Genes: C495_10279 (L9W4R0)
  (2S)-2-[5-amino-1-(5-phospho-beta-D-ribosyl)imidazole-4-carboxamido]succinate = 5-amino-1-(5-phospho-beta-D-ribosyl)imidazole-4-carboxamide + fumarate [RHEA:23920]
  N(6)-(1,2-dicarboxyethyl)-AMP = fumarate + AMP [RHEA:16853]
